UDP-N-acetyl-alpha-D-glucosamine biosynthesis in Fluviibacter phosphoraccumulans

Class: Nucleotide-sugar biosynthesis. Proteins placed by automatic annotation (unreviewed entries).

Sub-pathway: UDP-N-acetyl-alpha-D-glucosamine from N-acetyl-alpha-D-glucosamine 1-phosphate
Step 1 of 1: UDP-N-acetylglucosamine diphosphorylase (EC 2.7.7.23); glucosamine-1-phosphate N-acetyltransferase (EC 2.3.1.157). Genes: glmU (ICHIAU1_04230, A0A7R6TN53)
  N-acetyl-alpha-D-glucosamine 1-phosphate + UTP + H(+) = UDP-N-acetyl-alpha-D-glucosamine + diphosphate [RHEA:13509]
  alpha-D-glucosamine 1-phosphate + acetyl-CoA = N-acetyl-alpha-D-glucosamine 1-phosphate + CoA + H(+) [RHEA:13725]
